Organism: Trochodendron aralioides
Source: MapMan bin assignment (PLAZA 5.0)

Genes assigned to this bin (2):
- TAR623G1011
- TAR629G0774

MapMan bin: Redox homeostasis > ascorbate-based redox regulation > ascorbate metabolism > ascorbate transporter
Identifier: 10.5.6.3
Parent bin: Redox homeostasis > ascorbate-based redox regulation > ascorbate metabolism
